ent-kaurene biosynthesis I

Organism: Eutrema salsugineum
Source: EsalsugineumCyc enzyme list, placed on PMN pathways by enzyme name (computationally predicted pathway/genome database)

Reactions in order:
1. geranylgeranyl diphosphate => (-)-ent-copalyl diphosphate (EC 5.5.1.13; 5.5.1.13-RXN)
   enzyme: ent-copalyl diphosphate synthase, encoded by THHALV10029352M.G
2. (-)-ent-copalyl diphosphate => diphosphate + ent-kaurene (EC 4.2.3.19; 4.2.3.19-RXN)
   enzyme: ent-kaurene synthase, encoded by THHALV10018144M.G

Genes (2): THHALV10029352M.G, THHALV10018144M.G

Identifier: PWY-5032
Pathway class: Gibberellin and Gibberellin Precursor Biosynthesis
Part of: superpathway of gibberellin GA12 biosynthesis
Linked pathways: ent-kaurene -> GA12 biosynthesis
Evidence in the reference record: experimental

Summary (from the reference record of this pathway):
General information: The biosynthesis of ent-kaurene represents the first committed step in the biosynthesis of gibberellins in the terpenoid biosynthesis. As diterpenoids, gibberellins are synthesized from the geranylgeranyl diphosphate (GGPP), which is also an essential precursor in the biosynthesis of several isoprenoids necessary for plant growth and development such as carotenoids, prenyl quinines, chlorophylls and formation of geranygeranylated proteins. GGPP synthase catalyzes the condensation of IPP (originating, in plants, from the plastidic methylerythritol phosphate pathway I) with an allylic prenyl diphosphate FPP to give GGPP. Cyclization of the linear GGPP to the tetracyclic ent-kaurene occurs in two steps; first GGPP is converted to the bicyclic compound ent-copalyl diphosphate by an enzyme called copalyl diphosphate synthase (CPS) which is then converted to ent-kaurene by an ent-kaurene synthase (KS). In Arabidopsis, these enzymes have been shown to be localized in plastids. In the fungi Gibberella fujikuroi and Phaeosphaeria spp. CPS and KS activities reside in the same protein, albeit in separate catalytic sites [PMID 9268298, 10644675, 10803977]. In plants, however, both activities are carried by two separate enzymes. In Arabidopsis CPS transcripts are present in much lower quantities than those of KS transcripts, indicating that CPS may act as a bottle-neck regulator functioning as a branch point in terpenoid biosynthesis, and committing to the synthesis of ent-kaurenoids and GAs.
